HGFAC: predicted functional interactions
Reactome functional interaction network. Organism: Homo sapiens.

HGFAC has a predicted functional interaction (classifier score) with TMPRSS11D (0.93).